Transport reactions in Rhinopithecus bieti (part 4 of 20)
Subsystem of 61621 (GEMsforTrophicLevels), a genome-scale metabolic model of Rhinopithecus bieti. It holds 4147 reactions and 605 genes.

491. 3-Dehydrochenodeoxycholic acid transport via bicarbonate countertransport (3DHCDCHOLt)
   HCO3- [cytosol] + 3-Dehydrochenodeoxychollyc acid; 7oxo-3alpha-hydroxy-5beta-cholan-24-oic acid [extracellular] <-> HCO3- [extracellular] + 3-Dehydrochenodeoxychollyc acid; 7oxo-3alpha-hydroxy-5beta-cholan-24-oic acid [cytosol]
   Genes: SLC51B or SLC51A or SLCO1B3 or SLCO1B1
   Evidence: PMID 25210150, 26579438

492. 3-Dehydrochenodeoxycholic acid ABC bile acid transporter (3DHCDCHOLabc)
   ATP [cytosol] + H2O [cytosol] + 3-Dehydrochenodeoxychollyc acid; 7oxo-3alpha-hydroxy-5beta-cholan-24-oic acid [cytosol] -> ADP [cytosol] + H+ [cytosol] + Pi [cytosol] + 3-Dehydrochenodeoxychollyc acid; 7oxo-3alpha-hydroxy-5beta-cholan-24-oic acid [extracellular]
   Genes: ABCC2 or ABCC3 or ABCC4 or ABCB11
   Evidence: PMID 25210150, 26579438, 23506869

493. 3-Dehydrochenodeoxycholic acid transport via sodium cotransport (3DHCDCHOLt2)
   2 Na+ [extracellular] + 3-Dehydrochenodeoxychollyc acid; 7oxo-3alpha-hydroxy-5beta-cholan-24-oic acid [extracellular] -> 2 Na+ [cytosol] + 3-Dehydrochenodeoxychollyc acid; 7oxo-3alpha-hydroxy-5beta-cholan-24-oic acid [cytosol]
   Genes: SLC10A2 or SLC10A1
   Evidence: PMID 25210150, 26579438

494. 3-Dehydrocholic acid  transport via bicarbonate countertransport (3DHCHOLt)
   HCO3- [cytosol] + 3-Dehydrocholic acid; 3oxo-7alpha,12alpha-Dihydroxy-5beta-cholan-24-oic acid [extracellular] <-> HCO3- [extracellular] + 3-Dehydrocholic acid; 3oxo-7alpha,12alpha-Dihydroxy-5beta-cholan-24-oic acid [cytosol]
   Genes: SLC51B or SLC51A or SLCO1B3 or SLCO1B1
   Evidence: PMID 25210150, 26579438

495. 3-Dehydrocholic acid  ABC bile acid transporter (3DHCHOLabc)
   ATP [cytosol] + H2O [cytosol] + 3-Dehydrocholic acid; 3oxo-7alpha,12alpha-Dihydroxy-5beta-cholan-24-oic acid [cytosol] -> ADP [cytosol] + H+ [cytosol] + Pi [cytosol] + 3-Dehydrocholic acid; 3oxo-7alpha,12alpha-Dihydroxy-5beta-cholan-24-oic acid [extracellular]
   Genes: ABCC2 or ABCC3 or ABCC4 or ABCB11
   Evidence: PMID 25210150, 26579438, 23506869

496. 3-Dehydrocholic acid  transport via sodium cotransport (3DHCHOLt2)
   2 Na+ [extracellular] + 3-Dehydrocholic acid; 3oxo-7alpha,12alpha-Dihydroxy-5beta-cholan-24-oic acid [extracellular] -> 2 Na+ [cytosol] + 3-Dehydrocholic acid; 3oxo-7alpha,12alpha-Dihydroxy-5beta-cholan-24-oic acid [cytosol]
   Genes: SLC10A2 or SLC10A1
   Evidence: PMID 25210150, 26579438

497. 3-dehydro-deoxycholic acid transport via bicarbonate countertransport (3DHDCAt)
   HCO3- [cytosol] + 3-dehydro-Deoxycholate [extracellular] <-> HCO3- [extracellular] + 3-dehydro-Deoxycholate [cytosol]
   Genes: SLC51B or SLC51A or SLCO1B3 or SLCO1B1
   Evidence: PMID 25210150, 26579438

498. 3-dehydro-deoxycholic acid ABC bile acid transporter (3DHDCAabc)
   ATP [cytosol] + H2O [cytosol] + 3-dehydro-Deoxycholate [cytosol] -> ADP [cytosol] + H+ [cytosol] + Pi [cytosol] + 3-dehydro-Deoxycholate [extracellular]
   Genes: ABCC2 or ABCC3 or ABCB11
   Evidence: PMID 25210150, 26579438

499. 3-dehydro-deoxycholic acid transport via sodium cotransport (3DHDCAt2)
   2 Na+ [extracellular] + 3-dehydro-Deoxycholate [extracellular] -> 2 Na+ [cytosol] + 3-dehydro-Deoxycholate [cytosol]
   Genes: SLC10A2 or SLC10A1
   Evidence: PMID 25210150, 26579438

500. 3-dehydro-lithocholic acid transport via bicarbonate countertransport (3DHLCAt)
   HCO3- [cytosol] + 3-dehydro-Lithocholate [extracellular] <-> HCO3- [extracellular] + 3-dehydro-Lithocholate [cytosol]
   Genes: SLC51B or SLC51A or SLCO1B3 or SLCO1B1
   Evidence: PMID 25210150, 26579438

501. 3-dehydro-lithocholic acid ABC bile acid transporter (3DHLCAabc)
   ATP [cytosol] + H2O [cytosol] + 3-dehydro-Lithocholate [cytosol] -> ADP [cytosol] + H+ [cytosol] + Pi [cytosol] + 3-dehydro-Lithocholate [extracellular]
   Genes: ABCC2 or ABCC3 or ABCB11
   Evidence: PMID 25210150, 26579438

502. 3-dehydro-lithocholic acid transport via sodium cotransport (3DHLCAt2)
   2 Na+ [extracellular] + 3-dehydro-Lithocholate [extracellular] -> 2 Na+ [cytosol] + 3-dehydro-Lithocholate [cytosol]
   Genes: SLC10A2 or SLC10A1
   Evidence: PMID 25210150, 26579438

503. 7-Dehydrochenodeoxycholic acid transport via bicarbonate countertransport (7DHCDCHOLt)
   HCO3- [cytosol] + 7-Dehydrochenodeoxycholic acid; 7oxo-3alpha-hydroxy-5beta-cholan-24-oic acid [extracellular] <-> HCO3- [extracellular] + 7-Dehydrochenodeoxycholic acid; 7oxo-3alpha-hydroxy-5beta-cholan-24-oic acid [cytosol]
   Genes: SLC51B or SLC51A or SLCO1B3 or SLCO1B1
   Evidence: PMID 25210150, 26579438

504. 7-Dehydrochenodeoxycholic acid ABC bile acid transporter (7DHCDCHOLabc)
   ATP [cytosol] + H2O [cytosol] + 7-Dehydrochenodeoxycholic acid; 7oxo-3alpha-hydroxy-5beta-cholan-24-oic acid [cytosol] -> ADP [cytosol] + H+ [cytosol] + Pi [cytosol] + 7-Dehydrochenodeoxycholic acid; 7oxo-3alpha-hydroxy-5beta-cholan-24-oic acid [extracellular]
   Genes: ABCC2 or ABCC3 or ABCC4 or ABCB11
   Evidence: PMID 25210150, 26579438, 23506869

505. 7-Dehydrochenodeoxycholic acid transport via sodium cotransport (7DHCDCHOLt2)
   2 Na+ [extracellular] + 7-Dehydrochenodeoxycholic acid; 7oxo-3alpha-hydroxy-5beta-cholan-24-oic acid [extracellular] -> 2 Na+ [cytosol] + 7-Dehydrochenodeoxycholic acid; 7oxo-3alpha-hydroxy-5beta-cholan-24-oic acid [cytosol]
   Genes: SLC10A2 or SLC10A1
   Evidence: PMID 25210150, 26579438

506. 7-Dehydrocholic acid transport via bicarbonate countertransport (7DHCHOLt)
   HCO3- [cytosol] + 7-Dehydrocholic acid; 7-Oxodeoxycholic acid; 7oxo-3alpha,12alpha-Dihydroxy-5beta-cholan-24-oic acid [extracellular] <-> HCO3- [extracellular] + 7-Dehydrocholic acid; 7-Oxodeoxycholic acid; 7oxo-3alpha,12alpha-Dihydroxy-5beta-cholan-24-oic acid [cytosol]
   Genes: SLC51B or SLC51A or SLCO1B3 or SLCO1B1
   Evidence: PMID 25210150, 26579438

507. 7-Dehydrocholic acid ABC bile acid transporter (7DHCHOLabc)
   ATP [cytosol] + H2O [cytosol] + 7-Dehydrocholic acid; 7-Oxodeoxycholic acid; 7oxo-3alpha,12alpha-Dihydroxy-5beta-cholan-24-oic acid [cytosol] -> ADP [cytosol] + H+ [cytosol] + Pi [cytosol] + 7-Dehydrocholic acid; 7-Oxodeoxycholic acid; 7oxo-3alpha,12alpha-Dihydroxy-5beta-cholan-24-oic acid [extracellular]
   Genes: ABCC2 or ABCC3 or ABCC4 or ABCB11
   Evidence: PMID 25210150, 26579438, 23506869

508. 7-Dehydrocholic acid transport via sodium cotransport (7DHCHOLt2)
   2 Na+ [extracellular] + 7-Dehydrocholic acid; 7-Oxodeoxycholic acid; 7oxo-3alpha,12alpha-Dihydroxy-5beta-cholan-24-oic acid [extracellular] -> 2 Na+ [cytosol] + 7-Dehydrocholic acid; 7-Oxodeoxycholic acid; 7oxo-3alpha,12alpha-Dihydroxy-5beta-cholan-24-oic acid [cytosol]
   Genes: SLC10A2 or SLC10A1
   Evidence: PMID 25210150, 26579438

509. Cholic acid 3-sulfate transport via bicarbonate countertransport (CA3St)
   HCO3- [cytosol] + Cholic acid 3-sulfate [extracellular] <-> HCO3- [extracellular] + Cholic acid 3-sulfate [cytosol]
   Genes: SLCO1B3 or SLCO1B1
   Evidence: PMID 19131563

510. Cholic acid 3-sulfate ABC bile acid transporter (CA3Sabc)
   ATP [cytosol] + H2O [cytosol] + Cholic acid 3-sulfate [cytosol] -> ADP [cytosol] + H+ [cytosol] + Pi [cytosol] + Cholic acid 3-sulfate [extracellular]
   Genes: ABCC2 or ABCC3 or ABCC4
   Evidence: PMID 19131563, 25210150

511. Chenodeoxycholic acid 3-sulfate transport via bicarbonate countertransport (HC02220t)
   HCO3- [cytosol] + sulfochenodeoxycholate [extracellular] <-> HCO3- [extracellular] + sulfochenodeoxycholate [cytosol]
   Genes: SLCO1B3 or SLCO1B1
   Evidence: PMID 19131563

512. Coprostanol transport via bicarbonate countertransport (COPROSTt)
   HCO3- [cytosol] + Coprostanol [extracellular] <-> HCO3- [extracellular] + Coprostanol [cytosol]
   Genes: SLC51B or SLC51A or SLCO1B3 or SLCO1B1
   Evidence: PMID 25210150, 26579438

513. Coprostanol ABC bile acid transporter (COPROSTabc)
   ATP [cytosol] + H2O [cytosol] + Coprostanol [cytosol] -> ADP [cytosol] + H+ [cytosol] + Pi [cytosol] + Coprostanol [extracellular]
   Genes: ABCC2 or ABCC3 or ABCC4 or ABCB11
   Evidence: PMID 25210150, 26579438, 23506869

514. Coprostanol transport via sodium cotransport (COPROSTt2)
   2 Na+ [extracellular] + Coprostanol [extracellular] -> 2 Na+ [cytosol] + Coprostanol [cytosol]
   Genes: SLC10A2 or SLC10A1
   Evidence: PMID 25210150, 26579438

515. Deoxycholic acid 3-sulfate transport via bicarbonate countertransport (DCA3St)
   HCO3- [cytosol] + Deoxycholic acid 3-sulfate [extracellular] <-> HCO3- [extracellular] + Deoxycholic acid 3-sulfate [cytosol]
   Genes: SLCO1B3 or SLCO1B1
   Evidence: PMID 19131563

516. Deoxycholic acid 3-sulfate ABC bile acid transporter (DCA3Sabc)
   ATP [cytosol] + H2O [cytosol] + Deoxycholic acid 3-sulfate [cytosol] -> ADP [cytosol] + H+ [cytosol] + Pi [cytosol] + Deoxycholic acid 3-sulfate [extracellular]
   Genes: ABCC2 or ABCC3 or ABCC4
   Evidence: PMID 19131563, 25210150

517. Glycocholic acid 3-sulfate transport via bicarbonate countertransport (GCA3St)
   HCO3- [cytosol] + Glycocholic acid 3-sulfate [extracellular] <-> HCO3- [extracellular] + Glycocholic acid 3-sulfate [cytosol]
   Genes: SLCO1B3 or SLCO1B1
   Evidence: PMID 19131563

518. Glycocholic acid 3-sulfate ABC bile acid transporter (GCA3Sabc)
   ATP [cytosol] + H2O [cytosol] + Glycocholic acid 3-sulfate [cytosol] -> ADP [cytosol] + H+ [cytosol] + Pi [cytosol] + Glycocholic acid 3-sulfate [extracellular]
   Genes: ABCC2 or ABCC3 or ABCC4
   Evidence: PMID 19131563, 25210150

519. Glycochenodeoxycholic acid 3-sulfate via bicarbonate countertransport (GCDCA3St)
   HCO3- [cytosol] + Glycochenodeoxycholic acid 3-sulfate [extracellular] <-> HCO3- [extracellular] + Glycochenodeoxycholic acid 3-sulfate [cytosol]
   Genes: SLCO1B3 or SLCO1B1
   Evidence: PMID 19131563

520. Glycochenodeoxycholic acid 3-sulfate ABC bile acid transporter (GCDCA3Sabc)
   ATP [cytosol] + H2O [cytosol] + Glycochenodeoxycholic acid 3-sulfate [cytosol] -> ADP [cytosol] + H+ [cytosol] + Pi [cytosol] + Glycochenodeoxycholic acid 3-sulfate [extracellular]
   Genes: ABCC2 or ABCC3 or ABCC4
   Evidence: PMID 19131563, 25210150

521. Glycodeoxycholic acid 3-sulfate via bicarbonate countertransport (GDCA3St)
   HCO3- [cytosol] + Glycodeoxycholic acid 3-sulfate [extracellular] <-> HCO3- [extracellular] + Glycodeoxycholic acid 3-sulfate [cytosol]
   Genes: SLCO1B3 or SLCO1B1
   Evidence: PMID 19131563

522. Glycodeoxycholic acid 3-sulfate ABC bile acid transporter (GDCA3Sabc)
   ATP [cytosol] + H2O [cytosol] + Glycodeoxycholic acid 3-sulfate [cytosol] -> ADP [cytosol] + H+ [cytosol] + Pi [cytosol] + Glycodeoxycholic acid 3-sulfate [extracellular]
   Genes: ABCC2 or ABCC3 or ABCC4
   Evidence: PMID 19131563, 25210150

523. Glycoursodeoxycholic acid 3-sulfate via bicarbonate countertransport (GUDCA3St)
   HCO3- [cytosol] + Glycoursodeoxycholic acid 3-sulfate [extracellular] <-> HCO3- [extracellular] + Glycoursodeoxycholic acid 3-sulfate [cytosol]
   Genes: SLCO1B3 or SLCO1B1
   Evidence: PMID 19131563

524. Glycoursodeoxycholic acid 3-sulfate ABC bile acid transporter (GUDCA3Sabc)
   ATP [cytosol] + H2O [cytosol] + Glycoursodeoxycholic acid 3-sulfate [cytosol] -> ADP [cytosol] + H+ [cytosol] + Pi [cytosol] + Glycoursodeoxycholic acid 3-sulfate [extracellular]
   Genes: ABCC2 or ABCC3 or ABCC4
   Evidence: PMID 19131563, 25210150

525. hyocholic acid transport via bicarbonate countertransport (HYOCHOLt)
   HCO3- [cytosol] + Hyocholic acid; gamma-Muricholate [extracellular] <-> HCO3- [extracellular] + Hyocholic acid; gamma-Muricholate [cytosol]
   Genes: SLC51B or SLC51A or SLCO1B3 or SLCO1B1
   Evidence: PMID 25210150, 26579438

526. hyocholic acid ABC bile acid transporter (HYOCHOLabc)
   ATP [cytosol] + H2O [cytosol] + Hyocholic acid; gamma-Muricholate [cytosol] -> ADP [cytosol] + H+ [cytosol] + Pi [cytosol] + Hyocholic acid; gamma-Muricholate [extracellular]
   Genes: ABCC2 or ABCC3 or ABCB11
   Evidence: PMID 25210150, 26579438

527. hyocholic acid transport via sodium cotransport (HYOCHOLt2)
   2 Na+ [extracellular] + Hyocholic acid; gamma-Muricholate [extracellular] -> 2 Na+ [cytosol] + Hyocholic acid; gamma-Muricholate [cytosol]
   Genes: SLC10A2 or SLC10A1
   Evidence: PMID 25210150, 26579438

528. Bile salt transport (hyocholic acid) (HYOCHOLtr)
   Hyocholic acid; gamma-Muricholate [cytosol] <-> Hyocholic acid; gamma-Muricholate [endoplasmic reticulum]
   Evidence: PMID 15975683

529. Isochenodeoxycholic acid transport via bicarbonate countertransport (ICDCHOLt)
   HCO3- [cytosol] + Isochenodeoxycholic acid; 3beta,7alpha-Dihydroxy-5beta-cholanic acid [extracellular] <-> HCO3- [extracellular] + Isochenodeoxycholic acid; 3beta,7alpha-Dihydroxy-5beta-cholanic acid [cytosol]
   Genes: SLC51B or SLC51A or SLCO1B3 or SLCO1B1
   Evidence: PMID 25210150, 26579438

530. Isochenodeoxycholic acid ABC bile acid transporter (ICDCHOLabc)
   ATP [cytosol] + H2O [cytosol] + Isochenodeoxycholic acid; 3beta,7alpha-Dihydroxy-5beta-cholanic acid [cytosol] -> ADP [cytosol] + H+ [cytosol] + Pi [cytosol] + Isochenodeoxycholic acid; 3beta,7alpha-Dihydroxy-5beta-cholanic acid [extracellular]
   Genes: ABCC2 or ABCC3 or ABCC4 or ABCB11
   Evidence: PMID 25210150, 26579438, 23506869

531. Isochenodeoxycholic acid transport via sodium cotransport (ICDCHOLt2)
   2 Na+ [extracellular] + Isochenodeoxycholic acid; 3beta,7alpha-Dihydroxy-5beta-cholanic acid [extracellular] -> 2 Na+ [cytosol] + Isochenodeoxycholic acid; 3beta,7alpha-Dihydroxy-5beta-cholanic acid [cytosol]
   Genes: SLC10A2 or SLC10A1
   Evidence: PMID 25210150, 26579438

532. Isocholic acid transport via bicarbonate countertransport (ISOCHOLt)
   HCO3- [cytosol] + Isochenodeoxycholic acid; 3beta,7alpha,12alpha-Trihydroxy-5beta-cholanic acid [extracellular] <-> HCO3- [extracellular] + Isochenodeoxycholic acid; 3beta,7alpha,12alpha-Trihydroxy-5beta-cholanic acid [cytosol]
   Genes: SLC51B or SLC51A or SLCO1B3 or SLCO1B1
   Evidence: PMID 25210150, 26579438

533. Isocholic acid ABC bile acid transporter (ISOCHOLabc)
   ATP [cytosol] + H2O [cytosol] + Isochenodeoxycholic acid; 3beta,7alpha,12alpha-Trihydroxy-5beta-cholanic acid [cytosol] -> ADP [cytosol] + H+ [cytosol] + Pi [cytosol] + Isochenodeoxycholic acid; 3beta,7alpha,12alpha-Trihydroxy-5beta-cholanic acid [extracellular]
   Genes: ABCC2 or ABCC3 or ABCC4 or ABCB11
   Evidence: PMID 25210150, 26579438, 23506869

534. Isocholic acid transport via sodium cotransport (ISOCHOLt2)
   2 Na+ [extracellular] + Isochenodeoxycholic acid; 3beta,7alpha,12alpha-Trihydroxy-5beta-cholanic acid [extracellular] -> 2 Na+ [cytosol] + Isochenodeoxycholic acid; 3beta,7alpha,12alpha-Trihydroxy-5beta-cholanic acid [cytosol]
   Genes: SLC10A2 or SLC10A1
   Evidence: PMID 25210150, 26579438

535. Lithocholic acid 3-sulfate transport via bicarbonate countertransport (LCA3St)
   HCO3- [cytosol] + Lithocholic acid 3-sulfate [extracellular] <-> HCO3- [extracellular] + Lithocholic acid 3-sulfate [cytosol]
   Genes: SLCO1B3 or SLCO1B1
   Evidence: PMID 19131563

536. Lithocholic acid 3-sulfate ABC bile acid transporter (LCA3Sabc)
   ATP [cytosol] + H2O [cytosol] + Lithocholic acid 3-sulfate [cytosol] -> ADP [cytosol] + H+ [cytosol] + Pi [cytosol] + Lithocholic acid 3-sulfate [extracellular]
   Genes: ABCC2 or ABCC3 or ABCC4
   Evidence: PMID 19131563, 25210150

537. Taurocholic acid 3-sulfate transport via bicarbonate countertransport (TCA3St)
   HCO3- [cytosol] + Taurocholic acid 3-sulfate [extracellular] <-> HCO3- [extracellular] + Taurocholic acid 3-sulfate [cytosol]
   Genes: SLCO1B3 or SLCO1B1
   Evidence: PMID 19131563

538. Taurochenodeoxycholic acid 3-sulfate transport via bicarbonate countertransport (TCDCA3St)
   HCO3- [cytosol] + Taurochenodeoxycholic acid 3-sulfate [extracellular] <-> HCO3- [extracellular] + Taurochenodeoxycholic acid 3-sulfate [cytosol]
   Genes: SLCO1B3 or SLCO1B1
   Evidence: PMID 19131563

539. Taurodeoxycholic acid 3-sulfate transport via bicarbonate countertransport (TDCA3St)
   HCO3- [cytosol] + Taurodeoxycholic acid 3-sulfate [extracellular] <-> HCO3- [extracellular] + Taurodeoxycholic acid 3-sulfate [cytosol]
   Genes: SLCO1B3 or SLCO1B1
   Evidence: PMID 19131563

540. taurohyocholic acid transport via bicarbonate countertransport (THYOCHOLt)
   HCO3- [cytosol] + Taurohyocholic acid; N-(3alpha,6alpha,7alpha-Trihydroxy-5beta-cholan-24-oyl)taurine [extracellular] <-> HCO3- [extracellular] + Taurohyocholic acid; N-(3alpha,6alpha,7alpha-Trihydroxy-5beta-cholan-24-oyl)taurine [cytosol]
   Genes: SLC51B or SLC51A or SLCO1B3 or SLCO1B1
   Evidence: PMID 25210150, 26579438

541. Tauroursodeoxycholic acid 3-sulfate transport via bicarbonate countertransport (TUDCA3St)
   HCO3- [cytosol] + Tauroursodeoxycholic acid 3-sulfate [extracellular] <-> HCO3- [extracellular] + Tauroursodeoxycholic acid 3-sulfate [cytosol]
   Genes: SLCO1B3 or SLCO1B1
   Evidence: PMID 19131563

542. Ursocholic acid transport via bicarbonate countertransport (UCHOLt)
   HCO3- [cytosol] + Ursocholic acid; 3alpha,7beta,12alpha-Trihydroxy-5beta-cholan-24-oic acid; 3alpha,7beta,12alpha-Trihydroxy-5beta-cholanic acid; 7beta-Hydroxyisocholic acid; 7-Epicholic acid [extracellular] <-> HCO3- [extracellular] + Ursocholic acid; 3alpha,7beta,12alpha-Trihydroxy-5beta-cholan-24-oic acid; 3alpha,7beta,12alpha-Trihydroxy-5beta-cholanic acid; 7beta-Hydroxyisocholic acid; 7-Epicholic acid [cytosol]
   Genes: SLC51B or SLC51A or SLCO1B3 or SLCO1B1
   Evidence: PMID 25210150, 26579438

543. Ursodeoxycholic acid 3-sulfate transport via bicarbonate countertransport (UDCA3St)
   HCO3- [cytosol] + Ursodeoxycholic acid 3-sulfate [extracellular] <-> HCO3- [extracellular] + Ursodeoxycholic acid 3-sulfate [cytosol]
   Genes: SLCO1B3 or SLCO1B1
   Evidence: PMID 19131563

544. Ursodeoxycholic acid transport via bicarbonate countertransport (UDCHOLt)
   HCO3- [cytosol] + ursodeoxycholate [extracellular] <-> HCO3- [extracellular] + ursodeoxycholate [cytosol]
   Genes: SLC51B or SLC51A or SLCO1B3 or SLCO1B1
   Evidence: PMID 25210150, 26579438

545. Transport of Bile Acid, Ursodeoxycholate, Active Transport (HC02194te)
   ATP [cytosol] + H2O [cytosol] + ursodeoxycholate [cytosol] -> ADP [cytosol] + H+ [cytosol] + Pi [cytosol] + ursodeoxycholate [extracellular]
   Genes: ABCC2 or ABCC3 or ABCC4 or ABCB11
   Evidence: PMID 19498215

546. Ursodeoxycholic acid transport via sodium cotransport (UDCHOLt2)
   2 Na+ [extracellular] + ursodeoxycholate [extracellular] -> 2 Na+ [cytosol] + ursodeoxycholate [cytosol]
   Genes: SLC10A2 or SLC10A1
   Evidence: PMID 25210150, 26579438

547. Ursodeoxycholic acid 3-sulfate ABC bile acid transporter (UDCA3Sabc)
   ATP [cytosol] + H2O [cytosol] + Ursodeoxycholic acid 3-sulfate [cytosol] -> ADP [cytosol] + H+ [cytosol] + Pi [cytosol] + Ursodeoxycholic acid 3-sulfate [extracellular]
   Genes: ABCC2 or ABCC3 or ABCC4
   Evidence: PMID 19131563, 25210150

548. Ursocholic acid ABC bile acid transporter (UCHOLabc)
   ATP [cytosol] + H2O [cytosol] + Ursocholic acid; 3alpha,7beta,12alpha-Trihydroxy-5beta-cholan-24-oic acid; 3alpha,7beta,12alpha-Trihydroxy-5beta-cholanic acid; 7beta-Hydroxyisocholic acid; 7-Epicholic acid [cytosol] -> ADP [cytosol] + H+ [cytosol] + Pi [cytosol] + Ursocholic acid; 3alpha,7beta,12alpha-Trihydroxy-5beta-cholan-24-oic acid; 3alpha,7beta,12alpha-Trihydroxy-5beta-cholanic acid; 7beta-Hydroxyisocholic acid; 7-Epicholic acid [extracellular]
   Genes: ABCC2 or ABCC3 or ABCC4 or ABCB11
   Evidence: PMID 25210150, 26579438, 23506869

549. Ursocholic acid transport via sodium cotransport (UCHOLt2)
   2 Na+ [extracellular] + Ursocholic acid; 3alpha,7beta,12alpha-Trihydroxy-5beta-cholan-24-oic acid; 3alpha,7beta,12alpha-Trihydroxy-5beta-cholanic acid; 7beta-Hydroxyisocholic acid; 7-Epicholic acid [extracellular] -> 2 Na+ [cytosol] + Ursocholic acid; 3alpha,7beta,12alpha-Trihydroxy-5beta-cholan-24-oic acid; 3alpha,7beta,12alpha-Trihydroxy-5beta-cholanic acid; 7beta-Hydroxyisocholic acid; 7-Epicholic acid [cytosol]
   Genes: SLC10A2 or SLC10A1
   Evidence: PMID 25210150, 26579438

550. Tauroursodeoxycholic acid 3-sulfate ABC bile acid transporter (TUDCA3Sabc)
   ATP [cytosol] + H2O [cytosol] + Tauroursodeoxycholic acid 3-sulfate [cytosol] -> ADP [cytosol] + H+ [cytosol] + Pi [cytosol] + Tauroursodeoxycholic acid 3-sulfate [extracellular]
   Genes: ABCC2 or ABCC3 or ABCC4
   Evidence: PMID 19131563, 25210150

551. taurohyocholic acid ABC bile acid transporter (THYOCHOLabc)
   ATP [cytosol] + H2O [cytosol] + Taurohyocholic acid; N-(3alpha,6alpha,7alpha-Trihydroxy-5beta-cholan-24-oyl)taurine [cytosol] -> ADP [cytosol] + H+ [cytosol] + Pi [cytosol] + Taurohyocholic acid; N-(3alpha,6alpha,7alpha-Trihydroxy-5beta-cholan-24-oyl)taurine [extracellular]
   Genes: ABCC2 or ABCC3 or ABCB11
   Evidence: PMID 25210150, 26579438

552. taurohyocholic acid transport via sodium cotransport (THYOCHOLt2)
   2 Na+ [extracellular] + Taurohyocholic acid; N-(3alpha,6alpha,7alpha-Trihydroxy-5beta-cholan-24-oyl)taurine [extracellular] -> 2 Na+ [cytosol] + Taurohyocholic acid; N-(3alpha,6alpha,7alpha-Trihydroxy-5beta-cholan-24-oyl)taurine [cytosol]
   Genes: SLC10A2 or SLC10A1
   Evidence: PMID 25210150, 26579438

553. Taurodeoxycholic acid 3-sulfate ABC bile acid transporter (TDCA3Sabc)
   ATP [cytosol] + H2O [cytosol] + Taurodeoxycholic acid 3-sulfate [cytosol] -> ADP [cytosol] + H+ [cytosol] + Pi [cytosol] + Taurodeoxycholic acid 3-sulfate [extracellular]
   Genes: ABCC2 or ABCC3 or ABCC4
   Evidence: PMID 19131563, 25210150

554. Taurochenodeoxycholic acid 3-sulfate ABC bile acid transporter (TCDCA3Sabc)
   ATP [cytosol] + H2O [cytosol] + Taurochenodeoxycholic acid 3-sulfate [cytosol] -> ADP [cytosol] + H+ [cytosol] + Pi [cytosol] + Taurochenodeoxycholic acid 3-sulfate [extracellular]
   Genes: ABCC2 or ABCC3 or ABCC4
   Evidence: PMID 19131563, 25210150

555. Taurocholic acid 3-sulfate ABC bile acid transporter (TCA3Sabc)
   ATP [cytosol] + H2O [cytosol] + Taurocholic acid 3-sulfate [cytosol] -> ADP [cytosol] + H+ [cytosol] + Pi [cytosol] + Taurocholic acid 3-sulfate [extracellular]
   Genes: ABCC2 or ABCC3 or ABCC4
   Evidence: PMID 19131563, 25210150

556. Transport of Bile Acid, Sulfochenodeoxycholate, Active Transport (HC02220te)
   ATP [cytosol] + H2O [cytosol] + sulfochenodeoxycholate [cytosol] -> ADP [cytosol] + H+ [cytosol] + Pi [cytosol] + sulfochenodeoxycholate [extracellular]
   Genes: ABCC2 or ABCC3 or ABCC4
   Evidence: PMID 19498215

557. HMR_5439
   2 Na+ [extracellular] + sulfochenodeoxycholate [extracellular] -> 2 Na+ [cytosol] + sulfochenodeoxycholate [cytosol]
   Genes: SLC10A2 or SLC10A1
   Evidence: PMID 11076396, 11819755, 17404808, 6384004

558. HMR_6056
   triiodothyronine [cytosol] <-> triiodothyronine [extracellular]
   Genes: SLC16A2
   Evidence: PMID 12883891, 12856180, 11023036, 1554704, 18021224, 4553030, 793184, 8725559, 8781017, 12739169

559. HMR_6797
   triiodothyronine [cytosol] <-> triiodothyronine [endoplasmic reticulum]

560. HMR_6101
   HCO3- [cytosol] + prostaglandin E2 [extracellular] -> HCO3- [extracellular] + prostaglandin E2 [cytosol]
   Genes: SLCO4A1 or SLCO3A1 or SLCO2A1 or SLCO1A2

561. HMR_8935
   ATP [cytosol] + H2O [cytosol] + prostaglandin E2 [cytosol] -> ADP [cytosol] + H+ [cytosol] + Pi [cytosol] + prostaglandin E2 [extracellular]
   Genes: ABCC4

562. HMR_6246
   prostaglandin E2 [extracellular] -> prostaglandin E2 [cytosol]
   Genes: SLC22A2 or SLC22A3 or SLCO3A1 or SLC22A1 or SLCO2A1
   Evidence: PMID 12883891, 12856180, 11023036, 1554704, 18021224, 4553030, 793184, 8725559, 8781017, 12739169

563. Transport of Prostaglandin E2, Endoplasmatic Reticulum (PROSTGE2t2r), EC 6.2.1.2
   prostaglandin E2 [endoplasmic reticulum] <-> prostaglandin E2 [cytosol]

564. Transport of Prostaglandin E2, Mitochondrial (PROSTGE2t2m)
   prostaglandin E2 [mitochondria] <-> prostaglandin E2 [cytosol]

565. HMR_6525
   chloride [extracellular] + HCO3- [cytosol] -> chloride [cytosol] + HCO3- [extracellular]
   Genes: SLC26A3 or SLC4A9 or SLC26A4 or SLC4A1 or ENSRBIG00000033717 or SLC4A3 or SLC4A2

566. HMR_6532
   2 chloride [extracellular] + HCO3- [cytosol] -> 2 chloride [cytosol] + HCO3- [extracellular]
   Genes: SLC4A8 or SLC4A10 or ENSRBIG00000044752

567. HMR_6534
   chloride [extracellular] + 2 HCO3- [cytosol] -> chloride [cytosol] + 2 HCO3- [extracellular]
   Genes: SLC26A2 or SLC26A9 or SLC26A7 or SLC26A8

568. HMR_7651
   estradiol-17beta 3-glucuronide [extracellular] + HCO3- [cytosol] -> estradiol-17beta 3-glucuronide [cytosol] + HCO3- [extracellular]
   Genes: SLCO4A1 or SLCO1B3 or SLCO1B1 or SLCO1C1 or SLCO1A2

569. HMR_7650
   ATP [cytosol] + estradiol-17beta 3-glucuronide [cytosol] + H2O [cytosol] -> ADP [cytosol] + estradiol-17beta 3-glucuronide [extracellular] + H+ [cytosol] + Pi [cytosol]
   Genes: ABCC4

570. 17Beta-Estradiol 3-Glucosiduronic Acid Transport by ABCa8 (ESTRAABCtc)
   ATP [cytosol] + estradiol-17beta 3-glucuronide [extracellular] + H2O [cytosol] -> ADP [cytosol] + estradiol-17beta 3-glucuronide [cytosol] + H+ [cytosol] + Pi [cytosol]
   Genes: ABCA8

571. HMR_7649
   estradiol-17beta 3-glucuronide [cytosol] <-> estradiol-17beta 3-glucuronide [endoplasmic reticulum]
   Genes: SLCO4A1 or SLCO1B3 or SLCO1B1 or SLCO1C1 or SLCO1A2

572. HMR_8076
   2 HCO3- [cytosol] + Na+ [cytosol] -> 2 HCO3- [extracellular] + Na+ [extracellular]
   Genes: SLC4A9 or SLC4A7 or SLC4A5 or SLC4A4

573. HMR_8077
   3 HCO3- [cytosol] + Na+ [cytosol] -> 3 HCO3- [extracellular] + Na+ [extracellular]
   Genes: SLC4A9 or SLC4A7 or SLC4A5 or SLC4A4

574. HMR_8551
   HCO3- [cytosol] + leukotriene C4 [extracellular] -> HCO3- [extracellular] + leukotriene C4 [cytosol]
   Genes: SLCO1B3 or SLCO1B1

575. HMR_1082
   leukotriene C4 [cytosol] -> leukotriene C4 [extracellular]
   Genes: ABCC1
   Evidence: PMID 2753893, 10064732

576. Leukotriene Transport by ABCa8 (LEUKABCtc)
   ATP [cytosol] + H2O [cytosol] + leukotriene C4 [extracellular] -> ADP [cytosol] + H+ [cytosol] + leukotriene C4 [cytosol] + Pi [cytosol]
   Genes: ABCA8

577. HMR_8635
   bilirubin [extracellular] + HCO3- [cytosol] -> bilirubin [cytosol] + HCO3- [extracellular]
   Genes: SLCO1B1

578. HMR_8879
   glycocholate [extracellular] + HCO3- [cytosol] -> glycocholate [cytosol] + HCO3- [extracellular]
   Genes: SLCO1B3 or SLCO1B1 or SLCO1A2

579. HMR_1852
   glycocholate [cytosol] + lepidimoide [cytosol] <-> glycocholate [extracellular] + lepidimoide [extracellular]
   Genes: SLC10A1
   Evidence: PMID 15975683

580. Bile Acid Intracellular Transport (GCHOLAte), EC 2.4.1.88
   glycocholate [extracellular] <-> glycocholate [cytosol]

581. Bile Acid Intracellular Transport (GCHOLAtx)
   glycocholate [peroxisome] <-> glycocholate [cytosol]

582. HMR_1859
   glycochenodeoxycholate [cytosol] + lepidimoide [cytosol] <-> glycochenodeoxycholate [extracellular] + lepidimoide [extracellular]

583. Bile Acid Intracellular Transport (DGCHOLte), EC 1.14.19.1
   glycochenodeoxycholate [extracellular] <-> glycochenodeoxycholate [cytosol]

584. Bile Acid Intracellular Transport (DGCHOLtx), EC 1.14.19.1
   glycochenodeoxycholate [peroxisome] <-> glycochenodeoxycholate [cytosol]

585. HMR_8932
   HCO3- [cytosol] + prostaglandin D2 [extracellular] -> HCO3- [extracellular] + prostaglandin D2 [cytosol]
   Genes: SLCO2A1

586. HMR 1331 (HMR_1331)
   prostaglandin D2 [cytosol] <-> prostaglandin D2 [endoplasmic reticulum]

587. HMR_8933
   HCO3- [cytosol] + prostaglandin E1 [extracellular] -> HCO3- [extracellular] + prostaglandin E1 [cytosol]
   Genes: SLCO2A1

588. HMR_8934
   ATP [cytosol] + H2O [cytosol] + prostaglandin E1 [cytosol] -> ADP [cytosol] + H+ [cytosol] + Pi [cytosol] + prostaglandin E1 [extracellular]
   Genes: ABCC4

589. HMR_6268
   prostaglandin E1 [extracellular] -> prostaglandin E1 [cytosol]
   Genes: SLCO3A1 or SLCO2A1
   Evidence: PMID 12883891, 12856180, 11023036, 1554704, 18021224, 4553030, 793184, 8725559, 8781017, 12739169

590. HMR_8936
   HCO3- [cytosol] + prostaglandin H2 [extracellular] -> HCO3- [extracellular] + prostaglandin H2 [cytosol]
   Genes: SLCO2A1

591. HMR 1311 (HMR_1311)
   prostaglandin H2 [cytosol] <-> prostaglandin H2 [endoplasmic reticulum]

592. HMR_8937
   HCO3- [cytosol] + prostaglandin I2 [extracellular] -> HCO3- [extracellular] + prostaglandin I2 [cytosol]

593. HMR_1309
   prostaglandin I2 [cytosol] <-> prostaglandin I2 [endoplasmic reticulum]

594. Formation of Prostaglandin I2 (PROSTGI2c)
   prostaglandin I2 <-> 15-Keto-Prostaglandin F2A  (cytosol)
   Evidence: PMID 21962087

595. Transport of 15-Keto-Prostaglandin F2A, Lactate Antiport (15KPROSTGF2t), EC 3.1.1.4
   L-lactate [extracellular] + 15-Keto-Prostaglandin F2A [cytosol] <-> L-lactate [cytosol] + 15-Keto-Prostaglandin F2A [extracellular]
   Evidence: PMID 11997326

596. HMR_6018
   L-lactate [cytosol] + pyruvate [extracellular] <-> L-lactate [extracellular] + pyruvate [cytosol]
   Genes: SLC16A5 or SLC16A8 or SLC16A1 or SLC16A6 or SLC16A3 or SLC16A7 or SLC16A4
   Evidence: PMID 12739169

597. HMR_5998
   H+ [extracellular] + L-lactate [extracellular] -> H+ [cytosol] + L-lactate [cytosol]
   Genes: SLC16A5 or SLC16A8 or SLC16A1 or SLC16A6 or SLC16A3 or SLC16A7 or SLC16A4
   Evidence: PMID 12739169, 18305372

598. HMR_6033
   acetate [extracellular] + L-lactate [cytosol] <-> acetate [cytosol] + L-lactate [extracellular]
   Genes: SLC16A5 or SLC16A8 or SLC16A1 or SLC16A6 or SLC16A3 or SLC16A7 or SLC16A4
   Evidence: PMID 12739169

599. HMR_6015
   acetate [cytosol] + pyruvate [extracellular] <-> acetate [extracellular] + pyruvate [cytosol]
   Genes: SLC16A5 or SLC16A8 or SLC16A1 or SLC16A6 or SLC16A3 or SLC16A7 or SLC16A4
   Evidence: PMID 12739169

600. HMR_4935
   acetate [extracellular] + H+ [extracellular] -> acetate [cytosol] + H+ [cytosol]
   Genes: SLC16A5 or SLC16A8 or SLC16A1 or SLC16A6 or SLC16A3 or SLC16A7 or SLC16A4
   Evidence: PMID 12107270, 12739169, 12829793, 17173541, 17245649, 18305372, 18375207, 8476015, 8557697, 9651205, 9786900

601. HMR_6031
   acetate [cytosol] + formate [extracellular] <-> acetate [extracellular] + formate [cytosol]
   Genes: SLC16A5 or SLC16A8 or SLC16A1 or SLC16A6 or SLC16A3 or SLC16A7 or SLC16A4
   Evidence: PMID 12739169

602. HMR_6032
   acetate [cytosol] + propanoate [extracellular] <-> acetate [extracellular] + propanoate [cytosol]
   Genes: SLC16A5 or SLC16A8 or SLC16A1 or SLC16A6 or SLC16A3 or SLC16A7 or SLC16A4
   Evidence: PMID 12739169

603. HMR_6034
   acetate [cytosol] + butyrate [extracellular] <-> acetate [extracellular] + butyrate [cytosol]
   Genes: SLC16A5 or SLC16A8 or SLC16A1 or SLC16A6 or SLC16A3 or SLC16A7 or SLC16A4
   Evidence: PMID 12739169

604. HMR_6035
   acetate [cytosol] + retinoate [extracellular] <-> acetate [extracellular] + retinoate [cytosol]
   Genes: SLC16A5 or SLC16A8 or SLC16A1 or SLC16A6 or SLC16A3 or SLC16A7 or SLC16A4
   Evidence: PMID 12739169

605. HMR_6020
   pyruvate [cytosol] + retinoate [extracellular] <-> pyruvate [extracellular] + retinoate [cytosol]
   Genes: SLC16A5 or SLC16A8 or SLC16A1 or SLC16A6 or SLC16A3 or SLC16A7 or SLC16A4
   Evidence: PMID 12739169

606. HMR_4928
   H+ [extracellular] + pyruvate [extracellular] -> H+ [cytosol] + pyruvate [cytosol]
   Genes: SLC16A5 or SLC16A8 or SLC16A1 or SLC16A6 or SLC16A3 or SLC16A7 or SLC16A4
   Evidence: PMID 12739169, 18305372

607. HMR_6016
   formate [cytosol] + pyruvate [extracellular] <-> formate [extracellular] + pyruvate [cytosol]
   Genes: SLC16A5 or SLC16A8 or SLC16A1 or SLC16A6 or SLC16A3 or SLC16A7 or SLC16A4
   Evidence: PMID 12739169

608. HMR_6037
   formate [cytosol] + propanoate [extracellular] <-> formate [extracellular] + propanoate [cytosol]
   Genes: SLC16A5 or SLC16A8 or SLC16A1 or SLC16A6 or SLC16A3 or SLC16A7 or SLC16A4
   Evidence: PMID 12739169

609. HMR_6038
   formate [extracellular] + L-lactate [cytosol] <-> formate [cytosol] + L-lactate [extracellular]
   Genes: SLC16A5 or SLC16A8 or SLC16A1 or SLC16A6 or SLC16A3 or SLC16A7 or SLC16A4
   Evidence: PMID 12739169

610. HMR_6039
   butyrate [cytosol] + formate [extracellular] <-> butyrate [extracellular] + formate [cytosol]
   Genes: SLC16A5 or SLC16A8 or SLC16A1 or SLC16A6 or SLC16A3 or SLC16A7 or SLC16A4
   Evidence: PMID 12739169

611. HMR_6043
   butyrate [cytosol] + propanoate [extracellular] <-> butyrate [extracellular] + propanoate [cytosol]
   Genes: SLC16A5 or SLC16A8 or SLC16A1 or SLC16A6 or SLC16A3 or SLC16A7 or SLC16A4
   Evidence: PMID 12739169

612. HMR_6048
   butyrate [extracellular] + L-lactate [cytosol] <-> butyrate [cytosol] + L-lactate [extracellular]
   Genes: SLC16A5 or SLC16A8 or SLC16A1 or SLC16A6 or SLC16A3 or SLC16A7 or SLC16A4
   Evidence: PMID 12739169

613. HMR_6051
   butyrate [cytosol] + retinoate [extracellular] <-> butyrate [extracellular] + retinoate [cytosol]
   Genes: SLC16A5 or SLC16A8 or SLC16A1 or SLC16A6 or SLC16A3 or SLC16A7 or SLC16A4
   Evidence: PMID 12739169

614. Butyrate Transport by Smct1 (BUTSMCT1)
   butyrate [extracellular] + Na+ [extracellular] <-> butyrate [cytosol] + Na+ [cytosol]
   Genes: SLC5A8

615. Butyrate Mitochondrial Transport via Proton Symport, Reversible (BUTt2m)
   butyrate [cytosol] + H+ [cytosol] <-> H+ [mitochondria] + butyrate [mitochondria]
   Genes: SLC16A1

616. Butyrate Transport via Proton Symport, Reversible (BUTt2r)
   butyrate [extracellular] + H+ [extracellular] <-> butyrate [cytosol] + H+ [cytosol]
   Genes: SLC16A1
   Evidence: PMID 10510291, 11827462, 12739169, 7835905, 8476015, 9508842, 9649795, 9824713

617. HMR_6040
   formate [cytosol] + retinoate [extracellular] <-> formate [extracellular] + retinoate [cytosol]
   Genes: SLC16A5 or SLC16A8 or SLC16A1 or SLC16A6 or SLC16A3 or SLC16A7 or SLC16A4
   Evidence: PMID 12739169

618. HMR_6044
   propanoate [cytosol] + retinoate [extracellular] <-> propanoate [extracellular] + retinoate [cytosol]
   Genes: SLC16A5 or SLC16A8 or SLC16A1 or SLC16A6 or SLC16A3 or SLC16A7 or SLC16A4
   Evidence: PMID 12739169

619. HMR_6017
   propanoate [cytosol] + pyruvate [extracellular] <-> propanoate [extracellular] + pyruvate [cytosol]
   Genes: SLC16A5 or SLC16A8 or SLC16A1 or SLC16A6 or SLC16A3 or SLC16A7 or SLC16A4
   Evidence: PMID 12739169

620. HMR_6042
   L-lactate [cytosol] + propanoate [extracellular] <-> L-lactate [extracellular] + propanoate [cytosol]
   Genes: SLC16A5 or SLC16A8 or SLC16A1 or SLC16A6 or SLC16A3 or SLC16A7 or SLC16A4
   Evidence: PMID 12739169

621. HMR_6049
   L-lactate [cytosol] + retinoate [extracellular] <-> L-lactate [extracellular] + retinoate [cytosol]
   Genes: SLC16A5 or SLC16A8 or SLC16A1 or SLC16A6 or SLC16A3 or SLC16A7 or SLC16A4
   Evidence: PMID 12739169

622. HMR_8515
   L-lactate [extracellular] + Na+ [extracellular] -> L-lactate [cytosol] + Na+ [cytosol]
   Genes: SLC5A8

623. HMR 9622 (HMR_9622)
   L-lactate [cytosol] + urate [extracellular] -> L-lactate [extracellular] + urate [cytosol]
   Genes: SLC22A12

624. Transport of Prostaglandin A2, Lactate Antiport (C05953t)
   L-lactate [extracellular] + prostaglandin A2 [cytosol] <-> L-lactate [cytosol] + prostaglandin A2 [extracellular]
   Evidence: PMID 11997326

625. HMR_5411
   H+ [cytosol] + L-lactate [cytosol] <-> H+ [mitochondria] + L-lactate [mitochondria]
   Genes: SLC16A1
   Evidence: PMID 12811560, 18305372

626. HMR_3007
   H+ [cytosol] + L-lactate [cytosol] <-> H+ [peroxisome] + L-lactate [peroxisome]
   Genes: SLC16A1
   Evidence: PMID 12739169, 18305372

627. Lactate Transport (LACLt)
   L-lactate [peroxisome] -> L-lactate [cytosol]

628. Transport of L-Lactate via Diffusion, Mitochondrial (L_LACtcm), EC 2.3.1.21
   L-lactate [cytosol] -> L-lactate [mitochondria]
   Genes: AQP9
   Evidence: PMID 12096044, 16126913, 9733774

629. Transport of Prostaglandin J2, Lactate Antiport (C05957t)
   L-lactate [extracellular] + prostaglandin J2 [cytosol] <-> L-lactate [cytosol] + prostaglandin J2 [extracellular]
   Evidence: PMID 11997326

630. Transport of Prostaglandin E3, Lactate Antiport (C06439t)
   L-lactate [extracellular] + prostaglandin E3 [cytosol] <-> L-lactate [cytosol] + prostaglandin E3 [extracellular]
   Evidence: PMID 11997326

631. Transport of 6-Oxo-Prostaglandin F1Alpha, Lactate Antiport (CE0955te)
   6-oxo-prostaglandin F1alpha [cytosol] + L-lactate [extracellular] <-> L-lactate [cytosol] + 6-oxo-prostaglandin F1alpha [extracellular]
   Evidence: PMID 11997326

632. Transport of 15-Deoxy-Pgd2, Antiport with Lactate (CE5304t)
   15-deoxy-PGD2 [cytosol] + L-lactate [extracellular] <-> L-lactate [cytosol] + 15-deoxy-PGD2 [extracellular]
   Evidence: PMID 11997326

633. HMR_6269
   prostaglandin E3 [cytosol] <-> prostaglandin E3 [extracellular]
   Evidence: PMID 12883891, 12856180, 11023036, 1554704, 18021224, 4553030, 793184, 8725559, 8781017, 12739169

634. Transport of Prostaglandin J2, Diffusion (C05957td)
   prostaglandin J2 [cytosol] <-> prostaglandin J2 [extracellular]

635. HMR_6260
   prostaglandin A2 [cytosol] <-> prostaglandin A2 [extracellular]
   Evidence: PMID 12883891, 12856180, 11023036, 1554704, 18021224, 4553030, 793184, 8725559, 8781017, 12739169

636. HMR_5446
   ATP [cytosol] + H2O [cytosol] + urate [cytosol] -> ADP [cytosol] + H+ [cytosol] + Pi [cytosol] + urate [extracellular]
   Genes: ABCC4
   Evidence: PMID 16586096